# Cell wall organisation > pectin > modification and degradation > polygalacturonase activities

Organism: Aegilops tauschii
Source: MapMan bin assignment (PLAZA 5.0)

Cell wall organisation > pectin > modification and degradation > polygalacturonase activities > polygalacturonase (QRT2) (3):
AET1Gv20308500 AET5Gv21063500 AET5Gv21063600

Cell wall organisation > pectin > modification and degradation > polygalacturonase activities > polygalacturonase (QRT3) (1):
- AET2Gv20936800

Cell wall organisation > pectin > modification and degradation > polygalacturonase activities > polygalacturonase (PGX1) (2):
AET1Gv20991600, AET3Gv20562400

Cell wall organisation > pectin > modification and degradation > polygalacturonase activities > non-catalytic polygalacturonase regulator (3):
AET4Gv20204300 AET7Gv20233000 AET6Gv20030700

Identifier: 21.3.5.1
Parent bin: Cell wall organisation > pectin > modification and degradation
Child terms with annotated genes: Cell wall organisation > pectin > modification and degradation > polygalacturonase activities > polygalacturonase (QRT2) (3); Cell wall organisation > pectin > modification and degradation > polygalacturonase activities > polygalacturonase (QRT3) (1); Cell wall organisation > pectin > modification and degradation > polygalacturonase activities > polygalacturonase (PGX1) (2); Cell wall organisation > pectin > modification and degradation > polygalacturonase activities > non-catalytic polygalacturonase regulator (3)
